Nucleotide excision repair - Vairimorpha necatrix
KEGG pathway vnx03420
Organism: Vairimorpha necatrix (Eukaryotes > Fungi > Fungi incertae sedis > Microsporidia)
Genes are placed on KEGG's reference pathway by orthology. The organism may not use every step.
Only part of this genome's gene assignments is listed here.
Class: Genetic Information Processing > Replication and repair

[Genes]
- VNE69_10120: cyclin-dependent kinase [K02202; EC 2.7.11.22, 2.7.11.23]
- VNE69_01165: DNA-directed RNA polymerase II subunit RPB2 [K03010; EC 2.7.7.6]
- VNE69_10161: replication protein A 14 kDa subunit [K10740]
- VNE69_12025: replication factor C subunit 1 (RFC1) [K10754]
- VNE69_06031: replication factor C subunit 3 (RFC3) [K10756]
